Organism: Populus alba x Populus glandulosa

Ligands in cell-cell communication lists:
Pag.A02G000110.1.v3.1: listed by PlantPhoneDB; from orthologs
Pag.A10G000995.1.v3.1: listed by PlantPhoneDB; from orthologs
Pag.A13G000781.1.v3.1: listed by PlantPhoneDB; from orthologs
Pag.A13G000781.2.v3.1: listed by PlantPhoneDB; from orthologs
Pag.A19G001233.1.v3.1: listed by PlantPhoneDB; from orthologs
Pag.A19G001380.1.v3.1: listed by PlantPhoneDB; from orthologs
Pag.B13G001175.1.v3.1: listed by PlantPhoneDB; from orthologs
Pag.B19G001370.1.v3.1: listed by PlantPhoneDB; from orthologs
Pag.B19G001517.1.v3.1: listed by PlantPhoneDB; from orthologs

Receptor: Pag.A01G002374.9.v3.1